Tetrahydrofolate interconversion in Xanthomonas theicola

Class: One-carbon metabolism. Proteins placed by automatic annotation (unreviewed entries).

Member: glycine hydroxymethyltransferase (EC 2.1.2.1). Genes: glyA (XthCFBP4691_02190, A0A2S6ZKU6)
  (6R)-5,10-methylene-5,6,7,8-tetrahydrofolate + glycine + H2O = (6S)-5,6,7,8-tetrahydrofolate + L-serine [RHEA:15481]
Member: methylenetetrahydrofolate reductase (NADH) (EC 1.5.1.54); methylenetetrahydrofolate reductase [NAD(P)H] (EC 1.5.1.20). Genes: metF (XthCFBP4691_17935, A0A2S6ZBE2)
  (6S)-5-methyl-5,6,7,8-tetrahydrofolate + NAD(+) = (6R)-5,10-methylene-5,6,7,8-tetrahydrofolate + NADH + H(+) [RHEA:19821]
Member: methenyltetrahydrofolate cyclohydrolase (EC 3.5.4.9); methylenetetrahydrofolate dehydrogenase (NADP(+)) (EC 1.5.1.5). Genes: folD (XthCFBP4691_17735, A0A2S6ZB18)
  (6R)-5,10-methenyltetrahydrofolate + H2O = (6R)-10-formyltetrahydrofolate + H(+) [RHEA:23700]
  (6R)-5,10-methylene-5,6,7,8-tetrahydrofolate + NADP(+) = (6R)-5,10-methenyltetrahydrofolate + NADPH [RHEA:22812]
